Clusters of the STRING functional association network
Organism: Bradyrhizobium elkanii

Mostly uncharacterized, incl. Peptidase propeptide and YPEB domain, and lysyl-tRNA aminoacylation: KIU54118.1, KIU50018.1, KIU50020.1, KIU50021.1, KIU49478.1, KIU48363.1, KIU48402.1, KIU48403.1, KIU48404.1, KIU48115.1, KIU48024.1, KIU48025.1, KIU48026.1, KIU48027.1, KIU47771.1, KIU46014.1, KIU44941.1
Mixed, incl. CNNM, transmembrane domain, and Cellular response to pH: KIU54118.1, KIU48363.1, KIU48402.1, KIU48403.1, KIU48404.1, KIU44941.1
Mixed, incl. AAA domain, and Cell killing: rimI, fur, KIU50398.1, ybeY, KIU50400.1, lnt
Mixed, incl. lysyl-tRNA aminoacylation, and Nitrogenous compound fermentation: KIU48115.1, KIU48024.1, KIU48025.1, KIU48026.1, KIU48027.1
Mixed, incl. Hsp20/alpha crystallin family: KIU47603.1, KIU47773.1, KIU47774.1, KIU47604.1, KIU47605.1
Mixed, incl. Calcineurin-like phosphoesterase, and Tetratricopeptide-like helical domain superfamily: KIU45295.1, KIU45532.1, KIU45296.1, KIU45297.1, KIU45298.1
Mixed, incl. Methylglyoxal catabolic process to lactate, and Extracellular region: KIU48989.1, KIU48873.1, KIU48874.1, KIU48875.1, KIU47167.1
Mixed, incl. Cysteine rich repeat, and NodB homology domain: KIU50072.1, KIU50167.1, KIU50073.1, KIU42887.1, KIU42890.1
Mixed, incl. SnoaL-like domain, and SnoaL-like domain: KIU52746.1, KIU52747.1, KIU52766.1, KIU52767.1, KIU52768.1, KIU52748.1, KIU50844.1, KIU46751.1, KIU46752.1, KIU46754.1, KIU46948.1, KIU45541.1, KIU45357.1, KIU45542.1, KIU44597.1, KIU44599.1, KIU44600.1, KIU44959.1, KIU44601.1, KIU44602.1, KIU44960.1, KIU42919.1, KIU42977.1
Mixed, incl. Steroid degradation, and Homoserine O-acetyltransferase activity: KIU52746.1, KIU52747.1, KIU52766.1, KIU52767.1, KIU52768.1, KIU52748.1, KIU50844.1, KIU46751.1, KIU46752.1, KIU46754.1, KIU46948.1, KIU42919.1, KIU42977.1
SnoaL-like domain, and FAD-dependent oxidoreductase 2, FAD binding domain: KIU50844.1, KIU46751.1, KIU46752.1, KIU46948.1, KIU42919.1
Mixed, incl. Antibiotic biosynthetic process, and Homoserine O-acetyltransferase activity: KIU52746.1, KIU52747.1, KIU52766.1, KIU52767.1, KIU52768.1, KIU52748.1
Mixed, incl. YjbR-like superfamily, and DoxX-like family: KIU44597.1, KIU44599.1, KIU44600.1, KIU44959.1, KIU44601.1, KIU44602.1, KIU44960.1
Mixed, incl. AzlC protein, and Branched-chain amino acid transport protein (AzlD): KIU53718.1, KIU53719.1, KIU53720.1, KIU47260.1, KIU47261.1
Methylthiotransferase, and Peroxiredoxin, AhpC-type: KIU51478.1, miaB, KIU47977.1, KIU48109.1, KIU43305.1
Uncharacterized: KIU50798.1, KIU50799.1, KIU50800.1, KIU50801.1, KIU50802.1
Mixed, incl. Aminoglycan catabolic process: KIU45285.1, KIU45286.1, KIU45287.1, KIU45288.1, KIU45289.1
Mixed, incl. Lipopolysaccharide biosynthesis, and Lipid transport: KIU52231.1, pal, tolB, KIU52235.1, KIU52236.1, tolQ, KIU52102.1, KIU51261.1, lptC, KIU50852.1, KIU50853.1, KIU50177.1, lpxK, KIU49205.1, KIU49206.1, KIU48911.1, KIU47710.1, KIU47711.1, KIU47712.1, KIU47713.1, kdsB, bamA, lptD, lptG, KIU45938.1, KIU44896.1, bamD, lpxC, kdsA, KIU42903.1, lpxB, KIU43550.1, KIU42924.1, fabZ, lpxD, bamA-2, lolD, KIU42940.1, KIU43049.1, KIU43246.1, KIU43259.1
Mixed, incl. Lipopolysaccharide biosynthesis, and Membrane assembly: KIU52231.1, pal, tolB, KIU52235.1, KIU52236.1, tolQ, KIU52102.1, KIU51261.1, lptC, KIU50852.1, KIU50853.1, KIU50177.1, lpxK, KIU49205.1, KIU49206.1, KIU48911.1, kdsB, bamA, lptD, lptG, KIU45938.1, bamD, lpxC, kdsA, KIU42903.1, lpxB, KIU43550.1, KIU42924.1, fabZ, lpxD, bamA-2, lolD, KIU42940.1, KIU43049.1, KIU43246.1, KIU43259.1
Mixed, incl. Lipid A biosynthesis, and Lipopolysaccharide biosynthesis: KIU51261.1, lptC, KIU50852.1, KIU50853.1, lpxK, KIU49205.1, KIU49206.1, kdsB, lptD, lptG, KIU45938.1, lpxC, kdsA, lpxB, KIU43550.1, KIU42924.1, fabZ, lpxD, KIU43246.1
Lipid A biosynthesis, and Lipopolysaccharide biosynthesis: KIU51261.1, lpxK, KIU49205.1, KIU49206.1, kdsB, lpxC, kdsA, lpxB, KIU43550.1, KIU42924.1, fabZ, lpxD, KIU43246.1
Lipopolysaccharide biosynthesis, and Lipid A biosynthesis: KIU51261.1, kdsB, kdsA, lpxB, KIU43550.1, KIU42924.1
Lipopolysaccharide transport, and Permease LptG/LptF-related: lptC, KIU50852.1, KIU50853.1, lptD, lptG, KIU45938.1
Mixed, incl. Lipoprotein transport, and Protein insertion into membrane: KIU52231.1, pal, tolB, KIU52235.1, KIU52236.1, tolQ, KIU52102.1, KIU50177.1, KIU48911.1, bamA, bamD, KIU42903.1, bamA-2, lolD, KIU42940.1, KIU43049.1, KIU43259.1
Mixed, incl. Protein insertion into membrane, and Outer membrane protein, OmpA-like, conserved site: KIU52231.1, pal, tolB, KIU52235.1, KIU52236.1, tolQ, KIU52102.1, bamA, bamD, KIU42903.1, bamA-2, KIU43049.1
Mixed, incl. Protein import, and Biopolymer transport protein ExbD/TolR: KIU52231.1, pal, tolB, KIU52235.1, KIU52236.1, tolQ
Protein insertion into membrane: bamA, bamD, KIU42903.1, bamA-2, KIU43049.1
Lipoprotein transport: KIU50177.1, KIU48911.1, lolD, KIU42940.1, KIU43259.1
Phospholipid transport: KIU47710.1, KIU47711.1, KIU47712.1, KIU47713.1, KIU44896.1
Mixed, incl. HIT domain, and Gluconokinase activity: KIU48862.1, recR, KIU48864.1, KIU48866.1, KIU48868.1, KIU48869.1, slyX
Mixed, incl. Isoprenoid biosynthetic process, and Prenyltransferase activity: KIU52991.1, KIU51285.1, uppP, KIU50344.1, KIU49826.1, ispG, ubiA, ispDF, KIU48082.1, ispH, dxs, KIU45194.1, KIU45195.1, hpnD, KIU45197.1, KIU45520.1, KIU45198.1, KIU45199.1, KIU45200.1, KIU45201.1, KIU45202.1, KIU45203.1, ispH2, KIU45205.1, ispE, KIU43995.1, ispB, KIU42929.1, dxr, KIU42930.1, KIU42931.1, pyrH
Isoprenoid biosynthetic process, and Prenyltransferase activity: uppP, KIU50344.1, KIU49826.1, ispG, ubiA, ispDF, KIU48082.1, ispH, dxs, ispH2, ispE, KIU43995.1, ispB, KIU42929.1, dxr, KIU42930.1, KIU42931.1, pyrH
Isoprene biosynthesis, and Isoprenoid synthase domain superfamily: KIU49826.1, ispG, ubiA, ispDF, KIU48082.1, ispH, dxs, ispH2, ispE, KIU43995.1, ispB, dxr
Isoprene biosynthesis: ispG, ispDF, ispH, dxs, ispH2, ispE, dxr
Isoprenoid synthase domain superfamily, and Prenyltransferase: KIU49826.1, ubiA, KIU48082.1, KIU43995.1, ispB
Mixed, incl. Polyprenol metabolic process, and Allosteric enzyme: uppP, KIU50344.1, KIU42929.1, KIU42930.1, KIU42931.1, pyrH
Mixed, incl. Trans-isoprenyl diphosphate synthases, head-to-head, and Sterol-sensing domain: KIU52991.1, KIU51285.1, KIU45194.1, KIU45195.1, hpnD, KIU45197.1, KIU45520.1, KIU45198.1, KIU45203.1, KIU45205.1
Trans-isoprenyl diphosphate synthases, head-to-head, and Triterpenoid metabolic process: KIU45195.1, hpnD, KIU45197.1, KIU45520.1, KIU45198.1
Basal transcription factors, and Base-excision repair: cspA_7, KIU52135.1, KIU51089.1, nth, KIU50123.1, cspA_4, KIU48251.1, KIU48041.1, KIU48060.1, cspA_3, KIU46716.1, KIU45911.1, KIU45951.1, KIU44641.1, KIU44071.1, KIU44300.1
HhH-GPD domain, and AP endonuclease 1: KIU51089.1, nth, KIU50123.1, cspA_4, KIU48251.1, KIU48041.1, KIU48060.1, KIU45911.1, KIU45951.1, KIU44641.1
